Taurine and hypotaurine metabolism - Pseudomonas syringae pv. tomato DC3000
KEGG pathway pst00430
Organism: Pseudomonas syringae pv. tomato DC3000 (Prokaryotes > Bacteria > other Gammaproteobacteria > Pseudomonas)
Projected from a reference pathway through KEGG orthologs, so not all of it need apply to this organism.
Class: Metabolism > Metabolism of other amino acids

Phosphate acetyltransferase-acetate kinase pathway, acetyl-CoA => acetate (module M00579, complete in this genome):
Step 1: Acetyl-CoA <=> Acetyl phosphate. Acetyl-CoA + Orthophosphate <=> CoA + Acetyl phosphate (R00230, EC 2.3.1.8). Catalysed by phosphate acetyltransferase: pta (PSPTO_1169).
Step 2: Acetyl phosphate <=> Acetate. ATP + Acetate <=> ADP + Acetyl phosphate (R00315, EC 2.7.2.1). Catalysed by acetate kinase: tdcD (PSPTO_1669).

Further reactions:
  L-Glutamate => 2-Oxoglutarate. L-Glutamate + NAD+ + H2O <=> 2-Oxoglutarate + Ammonia + NADH + H+ (R00243, EC 1.4.1.2). Catalysed by glutamate dehydrogenase: PSPTO_3757.
  Taurine => 5-L-Glutamyl-taurine. (5-L-Glutamyl)-peptide + Taurine <=> Peptide + 5-L-Glutamyl-taurine (R01687, EC 2.3.2.2). Catalysed by gamma-glutamyltranspeptidase / glutathione hydrolase: ggt (PSPTO_0787).

Modules complete in this genome:
  Phosphate acetyltransferase-acetate kinase pathway, acetyl-CoA => acetate (M00579)
